EMBL GEMs Megasphaera cerevisiae DSM 20462: Pyruvate metabolism
Organism: Megasphaera cerevisiae DSM 20462
12 reactions and 20 genes.
The model file names no subsystems; reactions are grouped by the subsystem or pathway that their identifiers have in BiGG, VMH, KEGG or MetaCyc, so a group may be only a fragment of its pathway.

1. Acetate kinase (ACKr), EC 2.7.2.15
   Acetate + ATP <-> Acetyl phosphate + ADP  (cytosol)
   Genes: B5D51_RS06385 [WP_048514786_1]

2. Phosphotransacetylase (PTAr), EC 2.3.1.8
   Acetyl-CoA + Phosphate <-> Acetyl phosphate + Coenzyme A  (cytosol)
   Genes: pta [WP_048514156_1] or B5D51_RS10805 [WP_048514640_1]

3. Aldose reductase (acetol) (ALR3)
   Acetol + H+ + Nicotinamide adenine dinucleotide phosphate - reduced -> (S)-Propane-1,2-diol + Nicotinamide adenine dinucleotide phosphate  (cytosol)
   Genes: B5D51_RS06960 [WP_048513698_1]

4. Lactate racemase (LacR), EC 5.1.2.1
   L-Lactate <-> D-Lactate  (cytosol)
   Genes: larAH10 [WP_048513671_1]

5. D-lactate dehydrogenase (LDH_D), EC 1.1.1.28
   D-Lactate + Nicotinamide adenine dinucleotide <-> H+ + Nicotinamide adenine dinucleotide - reduced + Pyruvate  (cytosol)
   Genes: B5D51_RS05010 [WP_048512977_1]

6. Pyruvate formate lyase (PFL), EC 2.3.1.54
   Coenzyme A + Pyruvate -> Acetyl-CoA + Formate  (cytosol)
   Genes: (B5D51_RS06905 [WP_048513688_1] and B5D51_RS06910 [WP_048513689_1]) or (B5D51_RS08285 [WP_072061786_1] and hypD [WP_078791731_1])

7. Acetaldehyde dehydrogenase (acetylating) (ACALD), EC 1.2.1.10
   Acetaldehyde + Coenzyme A + Nicotinamide adenine dinucleotide <-> Acetyl-CoA + H+ + Nicotinamide adenine dinucleotide - reduced  (cytosol)
   Genes: B5D51_RS09860 [WP_048514837_1] or WP_078791664.1 or B5D51_RS07210 [WP_078791720_1] or (B5D51_RS07690 [WP_048513918_1] and B5D51_RS13200 [WP_048515364_1])

8. Acetaldehyde dehydrogenase (ADHEr)
   Acetyl-CoA + 2 H+ + 2 Nicotinamide adenine dinucleotide - reduced -> Coenzyme A + Ethanol + 2 Nicotinamide adenine dinucleotide  (cytosol)
   Genes: B5D51_RS09860 [WP_048514837_1]

9. Alcohol dehydrogenase (ethanol) (ALCD2x), EC 1.1.1.71
   Ethanol + Nicotinamide adenine dinucleotide <-> Acetaldehyde + H+ + Nicotinamide adenine dinucleotide - reduced  (cytosol)
   Genes: B5D51_RS03430 [WP_048513203_1] or B5D51_RS07155 [WP_048513855_1] or B5D51_RS07090 [WP_048513865_1]

10. Alcohol dehydrogenase  reverse rxn  acetaldehyde   ethanol (ALCD2ir), EC 1.1.1.71
   Acetaldehyde + H+ + Nicotinamide adenine dinucleotide - reduced -> Ethanol + Nicotinamide adenine dinucleotide  (cytosol)
   Genes: B5D51_RS07090 [WP_048513865_1] or B5D51_RS09860 [WP_048514837_1]

11. D-Lactaldehyde NAD+ oxidoreductase (glutathione-formylating) (LALDO)
   Reduced glutathione + D-Lactaldehyde + Nicotinamide adenine dinucleotide <-> H+ + (R)-S-Lactoylglutathione + Nicotinamide adenine dinucleotide - reduced  (cytosol)

12. Oxaloacetate decarboxylase (OAADC), EC 4.1.1.3
   H+ + Oxaloacetate -> CO2 + Pyruvate  (cytosol)
   Genes: B5D51_RS11475 [WP_048514986_1] or WP_048515177.1

Genes: B5D51_RS09860, WP_078791664.1, B5D51_RS07210, B5D51_RS07690, B5D51_RS13200, B5D51_RS06385, B5D51_RS07090, B5D51_RS03430, B5D51_RS07155, B5D51_RS06960, larAH10, B5D51_RS05010, B5D51_RS11475, WP_048515177.1, B5D51_RS06905, B5D51_RS06910, B5D51_RS08285, hypD, pta, B5D51_RS10805